Organism: Micractinium conductrix. Proteins placed by automatic annotation (unreviewed entries).

Sub-pathway: GDP-L-fucose from GDP-alpha-D-mannose
Step 2 of 2: GDP-L-fucose synthase (EC 1.1.1.271). Genes: C2E20_6041 (A0A2P6V8X4)
  GDP-beta-L-fucose + NADP(+) = GDP-4-dehydro-alpha-D-rhamnose + NADPH + H(+) [RHEA:18885]

Not placed at a step:
Other members. Genes: C2E20_6016 (A0A2P6V8X2)

Pathway: GDP-L-fucose biosynthesis via de novo pathway (nucleotide-sugar biosynthesis) in Micractinium conductrix.
